Organism: Arabidopsis thaliana
Source: MapMan bin assignment (PLAZA 5.0)

Component (1):
- AT5G13070 (MSF1-like family protein)

Component (1):
AT4G33100

MapMan bin: Lipid metabolism > glycerolipid biosynthesis > phosphatidylethanolamine > mitochondrial phosphatidylserine decarboxylation pathway > phosphatidylserine-transfer-dependent route > UPS2-Mdm35 phospholipid transfer complex
Identifier: 5.2.4.3.1.1
Parent bin: Lipid metabolism > glycerolipid biosynthesis > phosphatidylethanolamine > mitochondrial phosphatidylserine decarboxylation pathway > phosphatidylserine-transfer-dependent route
Child terms with annotated genes: Lipid metabolism > glycerolipid biosynthesis > phosphatidylethanolamine > mitochondrial phosphatidylserine decarboxylation pathway > phosphatidylserine-transfer-dependent route > UPS2-Mdm35 phospholipid transfer complex > component UPS2 (1); Lipid metabolism > glycerolipid biosynthesis > phosphatidylethanolamine > mitochondrial phosphatidylserine decarboxylation pathway > phosphatidylserine-transfer-dependent route > UPS2-Mdm35 phospholipid transfer complex > component Mdm35 (1)
